# RNA biosynthesis > transcriptional regulation > C2C2 transcription factor superfamily > transcription factor (BBX-DBB)

Organism: Lolium perenne
Source: MapMan bin assignment (PLAZA 5.0)

Genes assigned to this bin (9):
V3.Lp_chr1_0G5458, V3.Lp_chr7_0.1G10308, V3.Lp_chr2_0G18524, V3.Lp_chr5_0G17068, V3.Lp_chr6_0G11262, V3.Lp_chr7_0.1G990, V3.Lp_chr6_0G12570, V3.Lp_chr5_0G6498, V3.Lp_chr3_0G7878

Identifier: 15.5.1.1
Parent bin: RNA biosynthesis > transcriptional regulation > C2C2 transcription factor superfamily
